AGORA2 Paeniclostridium sordellii SSCC18838: Pyrimidine catabolism
Organism: Paeniclostridium sordellii SSCC18838
12 reactions and 12 genes.
Reactions are grouped by the subsystem they have in other AGORA2 strains.

reaction | equation | compartment | EC | gene rule | PMID
Cytosine Deaminase | cytosine + H2O + H+ -> Ammonium + uracil | cytoplasm | 3.5.4.1 | Paeniclostridium_sordellii_SSCC18838__.RAST.CDS.1573 or Paeniclostridium_sordellii_SSCC18838__.RAST.CDS.342 | -
Pyrimidine-Nucleoside Phosphorylase (Uracil) | phosphate + Uridine <-> alpha-D-Ribose 1-phosphate + uracil | cytoplasm | 2.4.2.2, 2.4.2.3 | Paeniclostridium_sordellii_SSCC18838__.RAST.CDS.557 or Paeniclostridium_sordellii_SSCC18838__.RAST.CDS.366 or Paeniclostridium_sordellii_SSCC18838__.RAST.CDS.1174 | -
pyrimidine nucleoside phosphorylase cytosine | cytosine + alpha-D-Ribose 1-phosphate <-> Cytidine + phosphate | cytoplasm | 2.4.2.2 | Paeniclostridium_sordellii_SSCC18838__.RAST.CDS.366 or Paeniclostridium_sordellii_SSCC18838__.RAST.CDS.557 | -
Cytidine Deaminase | Cytidine + H2O + H+ -> Ammonium + Uridine | cytoplasm | 3.5.4.5 | Paeniclostridium_sordellii_SSCC18838__.RAST.CDS.2081 | -
DCMP Deaminase | dCMP + H2O + H+ <-> dUMP + Ammonium | cytoplasm | 3.5.4.12 | Paeniclostridium_sordellii_SSCC18838__.RAST.CDS.336 | -
5-Nucleotidase (dUMP) | dUMP + H2O -> Deoxyuridine + phosphate | cytoplasm | 3.1.3.5, 3.1.3.89 | Paeniclostridium_sordellii_SSCC18838__.RAST.CDS.335 | -
Deoxycytidine Deaminase | Deoxycytidine + H2O + H+ -> Deoxyuridine + Ammonium | cytoplasm | 3.5.4.5 | Paeniclostridium_sordellii_SSCC18838__.RAST.CDS.2081 | -
Dihydropyrimidinase (5, 6-Dihydrouracil) | 5,6-dihydrouracil + H2O -> N-carbamoyl-beta-alaninate + H+ | cytoplasm | 3.5.2.2 | Paeniclostridium_sordellii_SSCC18838__.RAST.CDS.2703 | -
Dihydropyrimidinase (Dihydrothymine) | 5,6-dihydrothymine + H2O -> 3-Ureidoisobutyrate + H+ | cytoplasm | 3.5.2.2 | Paeniclostridium_sordellii_SSCC18838__.RAST.CDS.2703 | -
DUTP Diphosphatase | dUTP + H2O -> dUMP + H+ + Diphosphate | cytoplasm | 3.6.1.-, 3.6.1.23, 3.6.1.9 | Paeniclostridium_sordellii_SSCC18838__.RAST.CDS.2991 or Paeniclostridium_sordellii_SSCC18838__.RAST.CDS.1240 | -
5-Methylcytosine aminohydrolase | 5-Methylcytosine + H2O + H+ -> Ammonium + Thymine | cytoplasm | 3.5.4.1 | Paeniclostridium_sordellii_SSCC18838__.RAST.CDS.342 or Paeniclostridium_sordellii_SSCC18838__.RAST.CDS.1573 | -
P1,P4-Bis(5-nucleosyl)-tetraphosphate nucleotidohydrolase | H2O + P1,P4-Bis(5-uridyl) tetraphosphate; UppppU <-> 2 H+ + UMP + UTP | cytoplasm | 3.6.1.17 | Paeniclostridium_sordellii_SSCC18838__.RAST.CDS.2090 | -

Genes: Paeniclostridium_sordellii_SSCC18838__.RAST.CDS.1573, Paeniclostridium_sordellii_SSCC18838__.RAST.CDS.342, Paeniclostridium_sordellii_SSCC18838__.RAST.CDS.2081, Paeniclostridium_sordellii_SSCC18838__.RAST.CDS.336, Paeniclostridium_sordellii_SSCC18838__.RAST.CDS.2703, Paeniclostridium_sordellii_SSCC18838__.RAST.CDS.2991, Paeniclostridium_sordellii_SSCC18838__.RAST.CDS.1240, Paeniclostridium_sordellii_SSCC18838__.RAST.CDS.335, Paeniclostridium_sordellii_SSCC18838__.RAST.CDS.366, Paeniclostridium_sordellii_SSCC18838__.RAST.CDS.557, Paeniclostridium_sordellii_SSCC18838__.RAST.CDS.1174, Paeniclostridium_sordellii_SSCC18838__.RAST.CDS.2090